L-cysteine biosynthesis in Bacillus salacetis

Class: Amino-acid biosynthesis. Proteins placed by automatic annotation (unreviewed entries).

Sub-pathway: L-cysteine from L-serine
Step 1 of 2: serine O-acetyltransferase (EC 2.3.1.30). Genes: cysE (D3H55_17650, A0A3A1QS28)
  L-serine + acetyl-CoA = O-acetyl-L-serine + CoA [RHEA:24560]
Step 2 of 2: cysteine synthase (EC 2.5.1.47). Genes: cysK (D3H55_17750, A0A3A1QT53), cysK (D3H55_07320, A0A3A1R1S0)
  O-acetyl-L-serine + hydrogen sulfide = L-cysteine + acetate [RHEA:14829]
